Path2Models BMID000000140895: Amino sugar and nucleotide sugar metabolism
Organism: Caldicellulosiruptor kristjanssonii (strain ATCC 700853 / DSM 12137 / I77R1B)
32 reactions and 51 genes.
The model assigns no subsystems; reactions are grouped by the KEGG pathway of their KEGG reaction, so a group may be only a fragment of its pathway. Arrows are two-way because the pipeline did not curate directions.

reaction | equation | compartment | EC | gene rule | PMID
GDP-L-fucose:NADP+ 4-oxidoreductase (3,5-epimerizing) | H(+) + GDP-4-dehydro-6-deoxy-alpha-D-mannose(2-) + NADPH ⇌ GDP-beta-L-fucose(2-) + NADP(+) | intracellular | 1.1.1.271 | Calkr_2448 | -
UDP-N-acetylmuramate:NADP+ oxidoreductase | H(+) + UDP-N-acetyl-3-O-(1-carboxylatovinyl)-alpha-D-glucosamine + NADPH ⇌ NADP(+) + UDP-N-acetyl-alpha-D-muramate | intracellular | 1.1.1.158 | Calkr_0279 or MetaCyc_GI3P_284_MONOMER | -
UDP-N-acetylmuramate:NADP+ oxidoreductase | H(+) + NADH(2-) + UDP-N-acetyl-3-O-(1-carboxylatovinyl)-alpha-D-glucosamine ⇌ UDP-N-acetyl-alpha-D-muramate + NAD(+) | intracellular | 1.1.1.158 | Calkr_0279 | -
UDP-glucose:NAD+ 6-oxidoreductase | H2O + UDP-D-glucose(2-) + 2 NAD(+) ⇌ 3 H(+) + 2 NADH(2-) + UDP-alpha-D-glucuronate(3-) | intracellular | 1.1.1.22 | Calkr_2446 or MetaCyc_GI3P_878_MONOMER or MetaCyc_GI3P_1244_MONOMER or MetaCyc_GI3P_2501_MONOMER | -
UDP-N-acetyl-D-glucosamine:NAD+ 6-oxidoreductase | H2O + UDP-N-acetyl-alpha-D-glucosamine(2-) + 2 NAD(+) ⇌ 3 H(+) + 2 NADH(2-) + UDP-N-2-acetamido-2-deoxy-alpha-D-glucuronate | intracellular | 1.1.1.136 | Calkr_1219 | -
GDP-mannose 4,6-hydro-lyase (GDP-4-dehydro-6-deoxy-D-mannose-forming) | H2O + GDP-4-dehydro-6-deoxy-alpha-D-mannose(2-) ⇌ GDP-alpha-D-mannose | intracellular | 4.2.1.47 | Calkr_2449 or MetaCyc_GI3P_2504_MONOMER | -
GTP:alpha-D-mannose-1-phosphate guanylyltransferase | H(+) + GTP + alpha-D-mannose 1-phosphate(2-) ⇌ diphosphate(3-) + GDP-alpha-D-mannose | intracellular | 2.7.7.13 | Calkr_0230 or Calkr_1456 or MetaCyc_GI3P_344_MONOMER or MetaCyc_GI3P_1482_MONOMER | -
GDP:D-mannose-1-phosphate guanylyltransferase | H(+) + GDP-alpha-D-mannose + phosphate ⇌ H(+) + GDP(2-) + alpha-D-mannose 1-phosphate(2-) | intracellular | 2.7.7.22 | Calkr_0230 or Calkr_1456 | -
D-mannose 6-phosphate 1,6-phosphomutase | alpha-D-mannose 1-phosphate(2-) ⇌ D-mannopyranose 6-phosphate(2-) | intracellular | 5.4.2.8 | Calkr_0230 or MetaCyc_GI3P_2407_MONOMER | -
D-mannose-6-phosphate aldose-ketose-isomerase | beta-D-fructofuranose 6-phosphate(2-) ⇌ D-mannopyranose 6-phosphate(2-) | intracellular | 5.3.1.8 | Calkr_0573 or MetaCyc_GI3P_590_MONOMER | -
UTP:alpha-D-glucose-1-phosphate uridylyltransferase | H(+) + diphosphate(3-) + UDP-D-glucose(2-) ⇌ H(+) + UTP (3-) + alpha-D-glucose 1-phosphate(2-) | intracellular | 2.7.7.9 | Calkr_1134 or MetaCyc_GI3P_1159_MONOMER | -
UDP-glucose:alpha-D-galactose-1-phosphate uridylyltransferase | alpha-D-galactose 1-phosphate(2-) + UDP-D-glucose(2-) ⇌ alpha-D-glucose 1-phosphate(2-) + UDP-alpha-D-galactose | intracellular | 2.7.7.12 | Calkr_0943 or MetaCyc_GI3P_966_MONOMER | -
ATP:alpha-D-glucose-1-phosphate adenylyltransferase | H(+) + ATP + alpha-D-glucose 1-phosphate(2-) ⇌ diphosphate(3-) + ADP-D-glucose | intracellular | 2.7.7.27 | Calkr_2039 or Calkr_2040 or MetaCyc_GI3P_2090_MONOMER or MetaCyc_GI3P_2091_MONOMER | -
UTP:N-acetyl-alpha-D-glucosamine-1-phosphate uridylyltransferase | H(+) + diphosphate(3-) + UDP-N-acetyl-alpha-D-glucosamine(2-) ⇌ H(+) + UTP (3-) + N-acetyl-alpha-D-glucosamine 1-phosphate(2-) | intracellular | 2.7.7.23 | Calkr_0593 or MetaCyc_GI3P_610_MONOMER | -
Acetyl-CoA:D-glucosamine-1-phosphate N-acetyltransferase | H(+) + CoA + N-acetyl-alpha-D-glucosamine 1-phosphate(2-) ⇌ acetyl-CoA(4-) + alpha-D-glucosamine 1-phosphate(1-) | intracellular | 2.3.1.157 | Calkr_0593 or MetaCyc_GI3P_610_MONOMER | -
acetyl-CoA:D-glucosamine-6-phosphate N-acetyltransferase | H(+) + CoA + N-acetyl-D-glucosamine 6-phosphate ⇌ acetyl-CoA(4-) + 2-ammonio-2-deoxy-D-glucopyranose 6-phosphate(1-) | intracellular | 2.3.1.4 | Calkr_2048 | -
L-glutamine:D-fructose-6-phosphate isomerase (deaminating) | L-glutamine zwitterion + beta-D-fructofuranose 6-phosphate(2-) ⇌ 2-ammonio-2-deoxy-D-glucopyranose 6-phosphate(1-) + L-glutamate | intracellular | 2.6.1.16 | Calkr_2351 or MetaCyc_GI3P_2406_MONOMER | -
N-Acetyl-D-glucosamine-6-phosphate amidohydrolase | H2O + N-acetyl-D-glucosamine 6-phosphate ⇌ acetate + 2-ammonio-2-deoxy-D-glucopyranose 6-phosphate(1-) | intracellular | 3.5.1.25 | Calkr_2048 or MetaCyc_GI3P_2099_MONOMER | -
D-Glucosamine 1-phosphate 1,6-phosphomutase | alpha-D-glucosamine 1-phosphate(1-) ⇌ 2-ammonio-2-deoxy-D-glucopyranose 6-phosphate(1-) | intracellular | 5.4.2.10, 5.4.2.2 | Calkr_2352 or MetaCyc_GI3P_2407_MONOMER | -
D-glucosamine-6-phosphate aminohydrolase (ketol isomerizing) | H2O + 2-ammonio-2-deoxy-D-glucopyranose 6-phosphate(1-) ⇌ NH4(+) + beta-D-fructofuranose 6-phosphate(2-) | intracellular | 3.5.99.6 | Calkr_2351 | -
alpha-D-Glucose 6-phosphate ketol-isomerase | beta-D-fructofuranose 6-phosphate(2-) ⇌ alpha-D-glucose 6-phosphate(2-) | intracellular | 5.3.1.9 | Calkr_0573 | -
ATP:alpha-D-glucose 6-phosphotransferase | H(+) + alpha-D-glucose 6-phosphate(2-) + ADP ⇌ ATP + alpha-D-glucose | intracellular | 2.7.1.1, 2.7.1.2 | Calkr_2045 | -
Polyphosphate:D-glucose 6-phosphotransferase | an oligophosphate + alpha-D-glucose ⇌ an oligophosphate + alpha-D-glucose 6-phosphate(2-) | intracellular | 2.7.1.63 | Calkr_2045 | -
alpha-D-Glucose 1-phosphate 1,6-phosphomutase | alpha-D-glucose 6-phosphate(2-) ⇌ alpha-D-glucose 1-phosphate(2-) | intracellular | 5.4.2.10, 5.4.2.2, 5.4.2.5, 5.4.2.6, 5.4.2.8 | MetaCyc_GI3P_540_MONOMER or MetaCyc_GI3P_1812_MONOMER | -
ATP:D-fructose 6-phosphotransferase | H(+) + ADP + beta-D-fructofuranose 6-phosphate(2-) ⇌ beta-D-fructofuranose + ATP | intracellular | 2.7.1.1, 2.7.1.4 | Calkr_0462 or MetaCyc_GI3P_476_MONOMER | -
UTP:alpha-D-galactose-1-phosphate uridylyltransferase | H(+) + diphosphate(3-) + UDP-alpha-D-galactose ⇌ H(+) + UTP (3-) + alpha-D-galactose 1-phosphate(2-) | intracellular | 2.7.7.10 | Calkr_0943 | -
ATP:D-galactose 1-phosphotransferase | H(+) + alpha-D-galactose 1-phosphate(2-) + ADP ⇌ ATP + D-galactopyranose | intracellular | 2.7.1.6 | Calkr_0944 | -
UDP-glucose 4-epimerase | UDP-D-glucose(2-) ⇌ UDP-alpha-D-galactose | intracellular | 5.1.3.2 | Calkr_0945 or Calkr_1131 or MetaCyc_GI3P_968_MONOMER | -
UDP-N-acetyl-D-glucosamine 2-epimerase | H2O + UDP-N-acetyl-alpha-D-glucosamine(2-) ⇌ H(+) + UDP + N-acetyl-alpha-D-mannosamine | intracellular | 3.2.1.-, 3.2.1.183, 5.1.3.14 | Calkr_0756 or Calkr_2279 | -
UDP-N-acetyl-D-glucosamine 2-epimerase | UDP-N-acetyl-alpha-D-glucosamine(2-) ⇌ UDP-N-acetyl-alpha-D-mannosamine | intracellular | 5.1.3.14 | Calkr_0756 or Calkr_2279 or MetaCyc_GI3P_778_MONOMER or MetaCyc_GI3P_2334_MONOMER | -
Phosphoenolpyruvate:UDP-N-acetyl-D-glucosamine 1-carboxyvinyl-transferase | UDP-N-acetyl-alpha-D-glucosamine(2-) + phosphoenolpyruvate ⇌ UDP-N-acetyl-3-O-(1-carboxylatovinyl)-alpha-D-glucosamine + phosphate | intracellular | 2.5.1.7 | Calkr_0184 or Calkr_0588 or MetaCyc_GI3P_605_MONOMER or MetaCyc_GI3P_1979_MONOMER or MetaCyc_GI3P_190_MONOMER | -
alpha-L-arabinan arabinofuranohydrolase | H2O + Arabinan ⇌ L-arabinopyranose + Arabinan | intracellular | 3.2.1.55 | Calkr_1092 | -

Genes: Calkr_0573, Calkr_2045, Calkr_1134, MetaCyc_GI3P_1159_MONOMER, Calkr_2446, MetaCyc_GI3P_878_MONOMER, MetaCyc_GI3P_1244_MONOMER, MetaCyc_GI3P_2501_MONOMER, Calkr_0462, MetaCyc_GI3P_476_MONOMER, MetaCyc_GI3P_590_MONOMER, Calkr_0230, MetaCyc_GI3P_2407_MONOMER, Calkr_2448, Calkr_2449, MetaCyc_GI3P_2504_MONOMER, Calkr_1456, MetaCyc_GI3P_344_MONOMER, MetaCyc_GI3P_1482_MONOMER, Calkr_0945, Calkr_1131, MetaCyc_GI3P_968_MONOMER, Calkr_0943, MetaCyc_GI3P_966_MONOMER, Calkr_0944, Calkr_2351, MetaCyc_GI3P_2406_MONOMER, Calkr_2039, Calkr_2040, MetaCyc_GI3P_2090_MONOMER, MetaCyc_GI3P_2091_MONOMER, Calkr_0593, MetaCyc_GI3P_610_MONOMER, Calkr_0756, Calkr_2279, Calkr_2048, MetaCyc_GI3P_2099_MONOMER, Calkr_2352, MetaCyc_GI3P_778_MONOMER, MetaCyc_GI3P_2334_MONOMER, Calkr_0184, Calkr_0588, MetaCyc_GI3P_605_MONOMER, MetaCyc_GI3P_1979_MONOMER, MetaCyc_GI3P_190_MONOMER, Calkr_0279, MetaCyc_GI3P_284_MONOMER, Calkr_1219, Calkr_1092, MetaCyc_GI3P_540_MONOMER, MetaCyc_GI3P_1812_MONOMER